Pathway: Mismatch repair - Simiaoa sunii
KEGG pathway ssun03430
Organism: Simiaoa sunii (Prokaryotes > Bacteria > Clostridia > Simiaoa)
Derived from the reference map by orthology, which does not show that the pathway is active here.
Class: Genetic Information Processing > Replication and repair

DNA mismatch repair (MMR) is a highly conserved biological pathway that plays a key role in maintaining genomic stability. MMR corrects DNA mismatches generated during DNA replication, thereby preventing mutations from becoming permanent in dividing cells. MMR also suppresses homologous recombination and was recently shown to play a role in DNA damage signaling. Defects in MMR are associated with genome-wide instability, predisposition to certain types of cancer including HNPCC, resistance to certain chemotherapeutic agents, and abnormalities in meiosis and sterility in mammalian systems. The Escherichia coli MMR pathway has been extensively studied and is well characterized. In E. coli, the mismatch-activated MutS-MutL-ATP complex licenses MutH to incise the nearest unmethylated GATC sequence. UvrD and an exonuclease generate a gap. This gap is filled by pol III and DNA ligase. The GATC sites are then methylated by Dam. Several human MMR proteins have been identified based on their homology to E. coli MMR proteins. These include human homologs of MutS and MutL. Although E. coli MutS and MutL proteins are homodimers, human MutS and MutL homologs are heterodimers. The role of hemimethylated dGATC sites as a signal for strand discrimination is not conserved from E. coli to human. Human MMR is presumed to be nick-directed in vivo, and is thought to discriminate daughter and template strands using a strand-specific nick.

Genes:
  mutS (H9Q77_08505): DNA mismatch repair protein MutS [K03555]
  H9Q77_00055: endonuclease MutS2 [K07456]
  mutL (H9Q77_08500): DNA mismatch repair endonuclease MutL [K03572]
  H9Q77_04860: AAA family ATPase [K03657; EC 5.6.2.4]
  H9Q77_07360: ATP-dependent helicase [K03657; EC 5.6.2.4]
  H9Q77_09130: UvrD-helicase domain-containing protein [K03657; EC 5.6.2.4]
  H9Q77_10040: ATP-dependent helicase [K03657; EC 5.6.2.4]
  xseA (H9Q77_06670): exodeoxyribonuclease VII large subunit [K03601; EC 3.1.11.6]
  xseB (H9Q77_06675): exodeoxyribonuclease VII small subunit [K03602; EC 3.1.11.6]
  recJ (H9Q77_09860): single-stranded-DNA-specific exonuclease RecJ [K07462; EC 3.1.-.-]
  H9Q77_01625: single-stranded DNA-binding protein [K03111]
  H9Q77_02360: DNA polymerase III subunit alpha [K02337; EC 2.7.7.7]
  H9Q77_09580: PolC-type DNA polymerase III [K03763; EC 2.7.7.7]
  H9Q77_00010: DNA polymerase III subunit beta [K02338; EC 2.7.7.7]
  dnaX (H9Q77_14995): DNA polymerase III subunit gamma/tau [K02343; EC 2.7.7.7]
  holA (H9Q77_11035): DNA polymerase III subunit delta [K02340; EC 2.7.7.7]
  H9Q77_00910: DNA polymerase III subunit delta [K02341; EC 2.7.7.7]
  ligA (H9Q77_08905): NAD-dependent DNA ligase LigA [K01972; EC 6.5.1.2]
